Oxidative phosphorylation - Neisseria flavescens
KEGG pathway nfv00190
Organism: Neisseria flavescens (Prokaryotes > Bacteria > Betaproteobacteria > Neisseria)
Derived from the reference map by orthology, which does not show that the pathway is active here.
Class: Metabolism > Energy metabolism

## Reactions
Succinate + Quinone => Fumarate + Hydroquinone. Quinone + Succinate <=> Hydroquinone + Fumarate (R02164, EC 1.3.5.1). Catalysed by succinate dehydrogenase flavoprotein subunit: sdhA (FAH67_00960); succinate dehydrogenase iron-sulfur subunit: FAH67_00965; succinate dehydrogenase cytochrome b subunit: sdhC (FAH67_00950); succinate dehydrogenase membrane anchor subunit: sdhD (FAH67_00955).
Ubiquinone + NADH + H+ => Ubiquinol + NAD+. Ubiquinone + NADH + H+ + 4 H+ <=> Ubiquinol + NAD+ + 4 H+ (R11945, EC 7.1.1.2). Catalysed by NADH-quinone oxidoreductase subunit A: FAH67_08685; NADH-quinone oxidoreductase subunit B: FAH67_08690; NADH-quinone oxidoreductase subunit C: FAH67_08695; NADH-quinone oxidoreductase subunit D: nuoD (FAH67_08700); NADH-quinone oxidoreductase subunit E: nuoE (FAH67_08705); NADH-quinone oxidoreductase subunit F: FAH67_02700, nuoF (FAH67_08715); NADH-quinone oxidoreductase subunit G: FAH67_08725; NADH-quinone oxidoreductase subunit H: nuoH (FAH67_08730); NADH-quinone oxidoreductase subunit I: nuoI (FAH67_08735); NADH-quinone oxidoreductase subunit J: FAH67_08740; NADH-quinone oxidoreductase subunit K: nuoK (FAH67_08745); NADH-quinone oxidoreductase subunit L: nuoL (FAH67_08760); NADH-quinone oxidoreductase subunit M: FAH67_08775; NADH-quinone oxidoreductase subunit N: nuoN (FAH67_08780).

## Other genes on the map
petA (FAH67_08030): ubiquinol-cytochrome c reductase iron-sulfur subunit [K00411; EC 7.1.1.8]
FAH67_08025: cytochrome bc complex cytochrome b subunit [K00412]
FAH67_08020: cytochrome c1 [K00413]
ccoN (FAH67_07395): cytochrome-c oxidase, cbb3-type subunit I [K00404; EC 7.1.1.9]
ccoO (FAH67_07390): cytochrome-c oxidase, cbb3-type subunit II [K00405]
FAH67_07385: CcoQ/FixQ family Cbb3-type cytochrome c oxidase assembly chaperone [K00407]
ccoP (FAH67_07380): cytochrome-c oxidase, cbb3-type subunit III [K00406]
FAH67_08385: F0F1 ATP synthase subunit alpha [K02111; EC 7.1.2.2, 7.2.2.1]
atpD (FAH67_08375): F0F1 ATP synthase subunit beta [K02112; EC 7.1.2.2, 7.2.2.1]
atpG (FAH67_08380): F0F1 ATP synthase subunit gamma [K02115]
FAH67_08390: F0F1 ATP synthase subunit delta [K02113]
FAH67_08370: F0F1 ATP synthase subunit epsilon [K02114]
atpB (FAH67_08405): F0F1 ATP synthase subunit A [K02108]
FAH67_08395: F0F1 ATP synthase subunit B [K02109]
atpE (FAH67_08400): F0F1 ATP synthase subunit C [K02110]
FAH67_02865: inorganic diphosphatase [K01507; EC 3.6.1.1]
ppk1 (FAH67_09200): polyphosphate kinase 1 [K00937; EC 2.7.4.1]
ppk2 (FAH67_08425): polyphosphate kinase 2 [K22468; EC 2.7.4.34]

## Modules complete in this genome
Cytochrome c oxidase, cbb3-type (M00156)
NADH:quinone oxidoreductase, prokaryotes (M00144)
Succinate dehydrogenase, prokaryotes (M00149)
Cytochrome bc1 complex respiratory unit (M00151)
F-type ATPase, prokaryotes and chloroplasts (M00157)
